L-valine biosynthesis in Trichoderma parareesei

Class: Amino-acid biosynthesis. Proteins placed by automatic annotation (unreviewed entries).

Sub-pathway: L-valine from pyruvate
Step 1 of 4: acetolactate synthase (EC 2.2.1.6). Genes: A9Z42_0021730 (A0A2H2ZER3)
  2 pyruvate + H(+) = (2S)-2-acetolactate + CO2 [RHEA:25249]
Step 2 of 4: ketol-acid reductoisomerase (NADP(+)) (EC 1.1.1.86); ketol-acid reductoisomerase [NAD(P)(+)] (EC 1.1.1.383). Genes: A9Z42_0068930 (A0A2H3A093)
  (2R)-2,3-dihydroxy-3-methylbutanoate + NADP(+) = (2S)-2-acetolactate + NADPH + H(+) [RHEA:22068]
  (2R,3R)-2,3-dihydroxy-3-methylpentanoate + NADP(+) = (S)-2-ethyl-2-hydroxy-3-oxobutanoate + NADPH + H(+) [RHEA:13493]
Step 3 of 4: dihydroxy-acid dehydratase (EC 4.2.1.9). Genes: A9Z42_0041870 (A0A2H2ZUN3)
  (2R)-2,3-dihydroxy-3-methylbutanoate = 3-methyl-2-oxobutanoate + H2O [RHEA:24809]
  (2R,3R)-2,3-dihydroxy-3-methylpentanoate = (S)-3-methyl-2-oxopentanoate + H2O [RHEA:27694]
Step 3 of 4: dihydroxy-acid dehydratase (EC 4.2.1.9). Genes: A9Z42_0034490 (A0A2H2ZUT1)
  (2R,3R)-2,3-dihydroxy-3-methylpentanoate = (S)-3-methyl-2-oxopentanoate + H2O [RHEA:27694]
  (2R)-2,3-dihydroxy-3-methylbutanoate = 3-methyl-2-oxobutanoate + H2O [RHEA:24809]

Not placed at a step:
Other members. Genes: A9Z42_0081170 (A0A2H2ZKL9)
